A KEGG organism pathway
Organism: Sphingomonas morindae (Prokaryotes > Bacteria > Alphaproteobacteria > Sphingomonas)
Projected from a reference pathway through KEGG orthologs, so not all of it need apply to this organism.
Only part of this genome's gene assignments is listed here.

Reaction sequence 1 (genes listed for only part of it)
1) Sulfur-carrier protein => Adenylyl-[sulfur-carrier protein]. Reaction R07459.
2) Adenylyl-[sulfur-carrier protein] => Thiocarboxy-[sulfur-carrier protein]. Reaction R07461.
3) New starting compound: L-Tyrosine => Iminoglycine. Reaction R10246.
4) 1-Deoxy-D-xylulose 5-phosphate + Iminoglycine + Thiocarboxy-[sulfur-carrier protein] => 2-[(2R,5Z)-2-Carboxy-4-methylthiazol-5(2H)-ylidene]ethyl phosphate. 1-Deoxy-D-xylulose 5-phosphate + Iminoglycine + Thiocarboxy-[sulfur-carrier protein] <=> 2-[(2R,5Z)-2-Carboxy-4-methylthiazol-5(2H)-ylidene]ethyl phosphate + Sulfur-carrier protein + 2 H2O (R10247, EC 2.8.1.10). Catalysed by thiazole synthase: LHA26_04245.
5) 2-[(2R,5Z)-2-Carboxy-4-methylthiazol-5(2H)-ylidene]ethyl phosphate => 2-(2-Carboxy-4-methylthiazol-5-yl)ethyl phosphate. Reaction R09977.
6) New starting compound: Aminoimidazole ribotide => 4-Amino-2-methyl-5-(phosphooxymethyl)pyrimidine. Aminoimidazole ribotide + S-Adenosyl-L-methionine <=> 4-Amino-2-methyl-5-(phosphooxymethyl)pyrimidine + 5'-Deoxyadenosine + L-Methionine + Formate + CO (R03472, EC 4.1.99.17). Catalysed by phosphomethylpyrimidine synthase: thiC (LHA26_06905).
7) 4-Amino-2-methyl-5-(phosphooxymethyl)pyrimidine => 4-Amino-5-hydroxymethyl-2-methylpyrimidine diphosphate. ATP + 4-Amino-2-methyl-5-(phosphooxymethyl)pyrimidine <=> ADP + 4-Amino-5-hydroxymethyl-2-methylpyrimidine diphosphate (R04509, EC 2.7.4.7). Catalysed by hydroxymethylpyrimidine/phosphomethylpyrimidine kinase: thiD (LHA26_13910), thiD (LHA26_19215).
8) 4-Amino-5-hydroxymethyl-2-methylpyrimidine diphosphate + 2-(2-Carboxy-4-methylthiazol-5-yl)ethyl phosphate => Thiamin monophosphate. 4-Amino-5-hydroxymethyl-2-methylpyrimidine diphosphate + 2-(2-Carboxy-4-methylthiazol-5-yl)ethyl phosphate <=> Thiamin monophosphate + Diphosphate + CO2 (R10712, EC 2.5.1.3). Catalysed by thiamine-phosphate pyrophosphorylase: thiE (LHA26_10450).
9) Thiamin monophosphate => Thiamin diphosphate. ATP + Thiamin monophosphate <=> ADP + Thiamin diphosphate (R00617, EC 2.7.4.16). Catalysed by thiamine-monophosphate kinase: thiL (LHA26_07375).

Reaction sequence 2 (genes listed for only part of it)
1) 5-(2-Hydroxyethyl)-4-methylthiazole => 4-Methyl-5-(2-phosphooxyethyl)thiazole. Reaction R04448.
2) New starting compound: 4-Amino-5-hydroxymethyl-2-methylpyrimidine => 4-Amino-2-methyl-5-(phosphooxymethyl)pyrimidine. ATP + 4-Amino-5-hydroxymethyl-2-methylpyrimidine <=> ADP + 4-Amino-2-methyl-5-(phosphooxymethyl)pyrimidine (R03471, EC 2.7.1.49). Catalysed by hydroxymethylpyrimidine/phosphomethylpyrimidine kinase: thiD.
3) 4-Amino-2-methyl-5-(phosphooxymethyl)pyrimidine => 4-Amino-5-hydroxymethyl-2-methylpyrimidine diphosphate. Reaction R04509 (thiD), as in step 7 of reaction sequence 1.
4) 4-Amino-5-hydroxymethyl-2-methylpyrimidine diphosphate + 4-Methyl-5-(2-phosphooxyethyl)thiazole => Thiamin monophosphate. 4-Amino-5-hydroxymethyl-2-methylpyrimidine diphosphate + 4-Methyl-5-(2-phosphooxyethyl)thiazole <=> Diphosphate + Thiamin monophosphate (R03223, EC 2.5.1.3). Catalysed by thiamine-phosphate pyrophosphorylase: thiE.

Further reactions
- Thiamin diphosphate => Thiamin triphosphate. Thiamin diphosphate + ADP <=> Thiamin triphosphate + AMP (R11319, EC 2.7.4.3). Catalysed by adenylate kinase: LHA26_11100.
- D-Glyceraldehyde 3-phosphate + Pyruvate => 1-Deoxy-D-xylulose 5-phosphate. Pyruvate + D-Glyceraldehyde 3-phosphate <=> 1-Deoxy-D-xylulose 5-phosphate + CO2 (R05636, EC 2.2.1.7). Catalysed by 1-deoxy-D-xylulose-5-phosphate synthase: dxs (LHA26_11290), dxs (LHA26_19140).
- [Enzyme]-cysteine + L-Cysteine => [Enzyme]-S-sulfanylcysteine. [Enzyme]-cysteine + L-Cysteine <=> [Enzyme]-S-sulfanylcysteine + L-Alanine (R07460, EC 2.8.1.7). Catalysed by cysteine desulfurase: LHA26_11205, LHA26_11210.

This pathway is Thiamine metabolism - Sphingomonas morindae.
KEGG pathway smor00730
Class: Metabolism > Metabolism of cofactors and vitamins
